A KEGG organism pathway
Organism: Sinirhodobacter sp. HNIBRBA609 (Prokaryotes > Bacteria > Alphaproteobacteria > Paenirhodobacter)
Genes are placed on KEGG's reference pathway by orthology. The organism may not use every step.

## Reactions
  3-Hydroxyanthranilate => Cinnavalininate. 2 3-Hydroxyanthranilate + 4 Oxygen <=> Cinnavalininate + 2 Superoxide + 2 Hydrogen peroxide + 2 H+ (R02670, EC 1.11.1.21). Catalysed by catalase-peroxidase: katG (O5O51_05745).
  Indole-3-acetaldehyde => Indole-3-acetate. Indole-3-acetaldehyde + NAD+ + H2O <=> Indole-3-acetate + NADH + H+ (R02678, EC 1.2.1.3). Catalysed by aldehyde dehydrogenase (NAD+): O5O51_02055, O5O51_12505, O5O51_14670.
  2-Oxoadipate => Glutaryl-CoA. 2-Oxoadipate + CoA + NAD+ <=> Glutaryl-CoA + CO2 + NADH + H+ (R01933, EC 1.2.1.-). Catalysed by dihydrolipoyl dehydrogenase: lpdA (O5O51_08965), lpdA (O5O51_12700); 2-oxoglutarate dehydrogenase E2 component (dihydrolipoamide succinyltransferase): odhB (O5O51_12695).
  Glutaryl-CoA => Crotonoyl-CoA. Glutaryl-CoA + Electron-transferring flavoprotein <=> Crotonoyl-CoA + Reduced electron-transferring flavoprotein + CO2 (R02488, EC 1.3.8.6). Catalysed by glutaryl-CoA dehydrogenase: O5O51_00550.
  Crotonoyl-CoA => (S)-3-Hydroxybutanoyl-CoA. (S)-3-Hydroxybutanoyl-CoA <=> Crotonoyl-CoA + H2O (R03026, EC 4.2.1.17). Catalysed by 3-hydroxyacyl-CoA dehydrogenase / enoyl-CoA hydratase / 3-hydroxybutyryl-CoA epimerase: O5O51_12305.
  (S)-3-Hydroxybutanoyl-CoA => Acetoacetyl-CoA. (S)-3-Hydroxybutanoyl-CoA + NAD+ <=> Acetoacetyl-CoA + NADH + H+ (R01975, EC 1.1.1.35). Catalysed by 3-hydroxyacyl-CoA dehydrogenase / enoyl-CoA hydratase / 3-hydroxybutyryl-CoA epimerase: O5O51_12305.
  Acetoacetyl-CoA => Acetyl-CoA. 2 Acetyl-CoA <=> CoA + Acetoacetyl-CoA (R00238, EC 2.3.1.9). Catalysed by acetyl-CoA C-acetyltransferase: O5O51_01660, O5O51_12295, O5O51_13495, O5O51_14600.
  5-Hydroxyindoleacetaldehyde => 5-Hydroxyindoleacetate. 5-Hydroxyindoleacetaldehyde + NAD+ + H2O <=> 5-Hydroxyindoleacetate + H+ + NADH (R04903, EC 1.2.1.3). Catalysed by aldehyde dehydrogenase (NAD+): O5O51_02055, O5O51_12505, O5O51_14670.

The pathway described above: Tryptophan metabolism - Sinirhodobacter sp. HNIBRBA609
KEGG pathway sinr00380
Class: Metabolism > Amino acid metabolism
